One subsystem of EMBL GEMs Eubacterium coprostanoligenes ATCC 51222, a genome-scale metabolic model of Eubacterium coprostanoligenes ATCC 51222: 3 reactions and 1 gene.
The model file names no subsystems; reactions are grouped by the subsystem or pathway that their identifiers have in BiGG, VMH, KEGG or MetaCyc, so a group may be only a fragment of its pathway.

1. Benzoylsuccinyl-CoA thiolase
   CoA + 4 H+ + O-Succinylbenzoyl-CoA <=> Succinyl-CoA + Benzoyl-CoA  (cytosol)

2. Succinyl:benzoate CoA transferase
   4 H+ + Succinyl-CoA + Benzoate <=> Succinate + Benzoyl-CoA  (cytosol)
   Genes: WP_078768569.1

3. Succinyl:4-hydroxybenzoate CoA transferase
   4-Hydroxybenzoate + Succinyl-CoA <=> Succinate + 4 hydroxybenoyl CoA  (cytosol)
   Genes: WP_078768569.1

Subsystem: Aromatic Compound degradation